# Tyrosine metabolism - Maylandia zebra (zebra mbuna)
KEGG pathway mze00350
Organism: Maylandia zebra (zebra mbuna) (Eukaryotes > Animals > Fishes > other Teleostei)
Projected from a reference pathway through KEGG orthologs, so not all of it need apply to this organism.
Class: Metabolism > Amino acid metabolism

[Tyrosine degradation, tyrosine => homogentisate (module M00044, complete in this genome)]
(1) L-Tyrosine => 3-(4-Hydroxyphenyl)pyruvate. L-Tyrosine + 2-Oxoglutarate <=> 3-(4-Hydroxyphenyl)pyruvate + L-Glutamate (R00734, EC 2.6.1.1, 2.6.1.5). Catalysed by tyrosine aminotransferase: tat (101484403); aspartate aminotransferase, cytoplasmic: got1 (101464046), got1l1 (101464376), 101479044; aspartate aminotransferase, mitochondrial: 101481020, got2b (112434739). Alternatively: L-Tyrosine + H2O + Oxygen <=> 3-(4-Hydroxyphenyl)pyruvate + Ammonia + Hydrogen peroxide (R00729, EC 1.4.3.2). Catalysed by L-amino-acid oxidase: il4i1 (101470741), 101473683, 101473989, 112431521, 112431528.
(2) 3-(4-Hydroxyphenyl)pyruvate => Homogentisate. 3-(4-Hydroxyphenyl)pyruvate + Oxygen <=> Homogentisate + CO2 (R02521, EC 1.13.11.27). Catalysed by 4-hydroxyphenylpyruvate dioxygenase: hpda (101479635), hpdb (101486939).
(3) Homogentisate => 4-Maleylacetoacetate. Homogentisate + Oxygen <=> 4-Maleylacetoacetate (R02519, EC 1.13.11.5). Catalysed by homogentisate 1,2-dioxygenase: hgd (101477821).
(4) 4-Maleylacetoacetate <=> 4-Fumarylacetoacetate (R03181, EC 5.2.1.2). Catalysed by maleylacetoacetate isomerase: gstz1 (101484283).
(5) 4-Fumarylacetoacetate => Acetoacetate + Fumarate. Acetoacetate + Fumarate <=> 4-Fumarylacetoacetate + H2O (R01364, EC 3.7.1.2). Catalysed by fumarylacetoacetase: fah (101476012).

[Catecholamine biosynthesis, tyrosine => dopamine => noradrenaline => adrenaline (module M00042, complete in this genome)]
(1) L-Tyrosine => 3,4-Dihydroxy-L-phenylalanine. L-Tyrosine + Oxygen <=> 3,4-Dihydroxy-L-phenylalanine + H2O (R00731, EC 1.14.18.1). Catalysed by tyrosinase: tyr (101476383), 101480088. Alternatively: Tetrahydrobiopterin + L-Tyrosine + Oxygen <=> 3,4-Dihydroxy-L-phenylalanine + Dihydrobiopterin + H2O (R01815, EC 1.14.16.2). Catalysed by tyrosine 3-monooxygenase: th (101468237), th2 (101477829).
(2) 3,4-Dihydroxy-L-phenylalanine => Dopamine. 3,4-Dihydroxy-L-phenylalanine <=> Dopamine + CO2 (R02080, EC 4.1.1.28). Catalysed by aromatic-L-amino-acid/L-tryptophan decarboxylase: ddc (101472888).
(3) Dopamine => L-Noradrenaline. Dopamine + 2 Ascorbate + Oxygen <=> L-Noradrenaline + 2 Monodehydroascorbate + H2O (R02535, EC 1.14.17.1). Catalysed by dopamine beta-monooxygenase: dbh (101464817).
(4) L-Noradrenaline => L-Adrenaline. S-Adenosyl-L-methionine + L-Noradrenaline <=> S-Adenosyl-L-homocysteine + L-Adrenaline (R02533, EC 2.1.1.28). Catalysed by phenylethanolamine N-methyltransferase: pnmt (101478707).

[Thyroid hormone biosynthesis, tyrosine => triiodothyronine/thyroxine (module M00043, complete in this genome)]
(1) L-Tyrosine => 3-Iodo-L-tyrosine. Hydroiodic acid + 3-Iodo-L-tyrosine <=> Iodine + L-Tyrosine (R03539, EC 1.11.1.8). Catalysed by thyroid peroxidase: tpo (101470734), epx (101472649).
(2) 3-Iodo-L-tyrosine => 3,5-Diiodo-L-tyrosine. Hydroiodic acid + 3,5-Diiodo-L-tyrosine <=> 3-Iodo-L-tyrosine + Iodine (R03973, EC 1.11.1.8). Catalysed by thyroid peroxidase: tpo, epx.
(3) 3,5-Diiodo-L-tyrosine => Triiodothyronine. 3-Iodo-L-tyrosine + 3,5-Diiodo-L-tyrosine + Hydrogen peroxide <=> Triiodothyronine + Dehydroalanine + 2 H2O (R03953, EC 1.11.1.8). Catalysed by thyroid peroxidase: tpo, epx.
(4) From the product of step 2: 3,5-Diiodo-L-tyrosine => Thyroxine. 2 3,5-Diiodo-L-tyrosine + Hydrogen peroxide <=> Thyroxine + Dehydroalanine + 2 H2O (R03208, EC 1.11.1.8). Catalysed by thyroid peroxidase: tpo, epx.

[Further reactions]
3,4-Dihydroxyphenylacetaldehyde => 3,4-Dihydroxyphenylacetate. 3,4-Dihydroxyphenylacetaldehyde + NAD+ + H2O <=> 3,4-Dihydroxyphenylacetate + NADH + H+ (R03300, EC 1.2.1.5). Catalysed by aldehyde dehydrogenase (NAD(P)+): aldh3b1 (101479026), aldh3b4 (101479681).
3,4-Dihydroxyphenylacetate => Homovanillate. S-Adenosyl-L-methionine + 3,4-Dihydroxyphenylacetate <=> S-Adenosyl-L-homocysteine + Homovanillate (R03304, EC 2.1.1.6). Catalysed by catechol O-methyltransferase: tomt (101465298), comtb (101465732).
3,4-Dihydroxyphenylacetaldehyde => 3,4-Dihydroxyphenylacetate. 3,4-Dihydroxyphenylacetaldehyde + NADP+ + H2O <=> 3,4-Dihydroxyphenylacetate + NADPH + H+ (R03302, EC 1.2.1.5). Catalysed by aldehyde dehydrogenase (NAD(P)+): aldh3b1, aldh3b4.
L-Dopachrome <=> 5,6-Dihydroxyindole-2-carboxylate (R03673, EC 5.3.3.12). Catalysed by dopachrome tautomerase: dct (101480314).
5,6-Dihydroxyindole-2-carboxylate => 5,6-Indolequinone-2-carboxylic acid. 2 5,6-Dihydroxyindole-2-carboxylate + Oxygen <=> 2 5,6-Indolequinone-2-carboxylic acid + 2 H2O (R08965, EC 1.14.18.-). Catalysed by tyrosinase-related protein 1: tyrp1 (101463840), tyrp1b (101483045).
5,6-Dihydroxyindole => Indole-5,6-quinone. 2 5,6-Dihydroxyindole + Oxygen <=> 2 Indole-5,6-quinone + 2 H2O (R04884, EC 1.14.18.1). Catalysed by tyrosinase: tyr, 101480088.
L-Tyrosine => Tyramine. L-Tyrosine <=> Tyramine + CO2 (R00736, EC 4.1.1.28). Catalysed by aromatic-L-amino-acid/L-tryptophan decarboxylase: ddc.
Tyramine => 4-Hydroxyphenylacetaldehyde. Tyramine + H2O + Oxygen <=> 4-Hydroxyphenylacetaldehyde + Ammonia + Hydrogen peroxide (R02382, EC 1.4.3.21, 1.4.3.4). Catalysed by monoamine oxidase: si:ch211-127i16.2 (101469412), 101484401, 106675757, 112436097, 112436098, 112436099; primary-amine oxidase: aoc2 (101476241).
4-Hydroxyphenylacetaldehyde <=> 4-Hydroxyphenylacetate. 4-Hydroxyphenylacetaldehyde + NAD+ + H2O <=> 4-Hydroxyphenylacetate + NADH + H+ (R02695, EC 1.2.1.5). Catalysed by aldehyde dehydrogenase (NAD(P)+): aldh3b1, aldh3b4.
3-Fumarylpyruvate => Pyruvate + Fumarate. 3-Fumarylpyruvate + H2O <=> Fumarate + Pyruvate (R01085, EC 3.7.1.5). Catalysed by acylpyruvate hydrolase: fahd1 (101471590).
Gentisate aldehyde => 2,5-Dihydroxybenzoate. 2,5-Dihydroxybenzoate + Hydrogen peroxide <=> Gentisate aldehyde + Oxygen + H2O (R02657, EC 1.2.3.1). Catalysed by aldehyde oxidase: aox6 (101479847).
4-Hydroxyphenylacetaldehyde <=> 4-Hydroxyphenylacetate. 4-Hydroxyphenylacetaldehyde + NADP+ + H2O <=> 4-Hydroxyphenylacetate + NADPH + H+ (R02697, EC 1.2.1.5). Catalysed by aldehyde dehydrogenase (NAD(P)+): aldh3b1, aldh3b4.
L-Tyrosine => Dopaquinone. 3,4-Dihydroxy-L-phenylalanine + L-Tyrosine + Oxygen <=> Dopaquinone + 3,4-Dihydroxy-L-phenylalanine + H2O (R02078, EC 1.14.18.1). Catalysed by tyrosinase: tyr, 101480088.
3-(4-Hydroxyphenyl)pyruvate <=> 2-Hydroxy-3-(4-hydroxyphenyl)propenoate (R03342, EC 5.3.2.1). Catalysed by phenylpyruvate tautomerase: mif (101480066).
Dopamine => 3,4-Dihydroxyphenylacetaldehyde. Dopamine + H2O + Oxygen <=> 3,4-Dihydroxyphenylacetaldehyde + Ammonia + Hydrogen peroxide (R04300, EC 1.4.3.21, 1.4.3.4). Catalysed by monoamine oxidase: si:ch211-127i16.2, 101484401, 106675757, 112436097, 112436098, 112436099; primary-amine oxidase: aoc2.
Dopamine => 3-Methoxytyramine. S-Adenosyl-L-methionine + Dopamine <=> S-Adenosyl-L-homocysteine + 3-Methoxytyramine (R04301, EC 2.1.1.6). Catalysed by catechol O-methyltransferase: tomt, comtb.
3-Methoxytyramine => 3-Methoxy-4-hydroxyphenylacetaldehyde. 3-Methoxytyramine + H2O + Oxygen <=> 3-Methoxy-4-hydroxyphenylacetaldehyde + Hydrogen peroxide + Ammonia (R04890, EC 1.4.3.4). Catalysed by monoamine oxidase: si:ch211-127i16.2, 101484401, 106675757, 112436097, 112436098, 112436099.
3-Methoxy-4-hydroxyphenylacetaldehyde => Homovanillate. 3-Methoxy-4-hydroxyphenylacetaldehyde + NAD+ + H2O <=> Homovanillate + NADH + H+ (R04888, EC 1.2.1.5). Catalysed by aldehyde dehydrogenase (NAD(P)+): aldh3b1, aldh3b4.
3-Methoxy-4-hydroxyphenylacetaldehyde => Homovanillate. 3-Methoxy-4-hydroxyphenylacetaldehyde + NADP+ + H2O <=> Homovanillate + NADPH + H+ (R04889, EC 1.2.1.5). Catalysed by aldehyde dehydrogenase (NAD(P)+): aldh3b1, aldh3b4.
L-Noradrenaline => 3,4-Dihydroxymandelaldehyde. L-Noradrenaline + H2O + Oxygen <=> 3,4-Dihydroxymandelaldehyde + Ammonia + Hydrogen peroxide (R02532, EC 1.4.3.4). Catalysed by monoamine oxidase: si:ch211-127i16.2, 101484401, 106675757, 112436097, 112436098, 112436099.
3,4-Dihydroxymandelaldehyde <=> 3,4-Dihydroxymandelate. 3,4-Dihydroxymandelaldehyde + NAD+ + H2O <=> 3,4-Dihydroxymandelate + NADH + H+ (R04882, EC 1.2.1.5). Catalysed by aldehyde dehydrogenase (NAD(P)+): aldh3b1, aldh3b4.
3,4-Dihydroxymandelate <=> 3-Methoxy-4-hydroxymandelate. S-Adenosyl-L-methionine + 3,4-Dihydroxymandelate <=> S-Adenosyl-L-homocysteine + 3-Methoxy-4-hydroxymandelate (R04887, EC 2.1.1.6). Catalysed by catechol O-methyltransferase: tomt, comtb.
3,4-Dihydroxymandelaldehyde <=> 3,4-Dihydroxymandelate. 3,4-Dihydroxymandelaldehyde + NADP+ + H2O <=> 3,4-Dihydroxymandelate + NADPH + H+ (R04883, EC 1.2.1.5). Catalysed by aldehyde dehydrogenase (NAD(P)+): aldh3b1, aldh3b4.
L-Noradrenaline => L-Normetanephrine. S-Adenosyl-L-methionine + L-Noradrenaline <=> S-Adenosyl-L-homocysteine + L-Normetanephrine (R02534, EC 2.1.1.6). Catalysed by catechol O-methyltransferase: tomt, comtb.
L-Normetanephrine => 3-Methoxy-4-hydroxyphenylglycolaldehyde. L-Normetanephrine + H2O + Oxygen <=> 3-Methoxy-4-hydroxyphenylglycolaldehyde + Ammonia + Hydrogen peroxide (R04893, EC 1.4.3.4). Catalysed by monoamine oxidase: si:ch211-127i16.2, 101484401, 106675757, 112436097, 112436098, 112436099.
3-Methoxy-4-hydroxyphenylglycolaldehyde => 3-Methoxy-4-hydroxymandelate. 3-Methoxy-4-hydroxyphenylglycolaldehyde + NAD+ + H2O <=> 3-Methoxy-4-hydroxymandelate + NADH + H+ (R04891, EC 1.2.1.5). Catalysed by aldehyde dehydrogenase (NAD(P)+): aldh3b1, aldh3b4.
3-Methoxy-4-hydroxyphenylglycolaldehyde => 3-Methoxy-4-hydroxymandelate. 3-Methoxy-4-hydroxyphenylglycolaldehyde + NADP+ + H2O <=> 3-Methoxy-4-hydroxymandelate + NADPH + H+ (R04892, EC 1.2.1.5). Catalysed by aldehyde dehydrogenase (NAD(P)+): aldh3b1, aldh3b4.
L-Adrenaline => 3,4-Dihydroxymandelaldehyde. L-Adrenaline + H2O + Oxygen <=> 3,4-Dihydroxymandelaldehyde + Methylamine + Hydrogen peroxide (R02919, EC 1.4.3.4). Catalysed by monoamine oxidase: si:ch211-127i16.2, 101484401, 106675757, 112436097, 112436098, 112436099.
L-Adrenaline => L-Metanephrine. S-Adenosyl-L-methionine + L-Adrenaline <=> S-Adenosyl-L-homocysteine + L-Metanephrine (R02920, EC 2.1.1.6). Catalysed by catechol O-methyltransferase: tomt, comtb.
L-Metanephrine => 3-Methoxy-4-hydroxyphenylglycolaldehyde. L-Metanephrine + H2O + Oxygen <=> 3-Methoxy-4-hydroxyphenylglycolaldehyde + Hydrogen peroxide + Methylamine (R04894, EC 1.4.3.4). Catalysed by monoamine oxidase: si:ch211-127i16.2, 101484401, 106675757, 112436097, 112436098, 112436099.
3,4-Dihydroxyphenylethyleneglycol <=> 3,4-Dihydroxymandelaldehyde. 3,4-Dihydroxyphenylethyleneglycol + NAD+ <=> 3,4-Dihydroxymandelaldehyde + NADH + H+ (R04880, EC 1.1.1.1). Catalysed by S-(hydroxymethyl)glutathione dehydrogenase / alcohol dehydrogenase: 101463750, 101464246, 101485457, 101485738, 101487772, 101488040.
3,4-Dihydroxyphenylethyleneglycol => 3-Methoxy-4-hydroxyphenylethyleneglycol. S-Adenosyl-L-methionine + 3,4-Dihydroxyphenylethyleneglycol <=> S-Adenosyl-L-homocysteine + 3-Methoxy-4-hydroxyphenylethyleneglycol (R04881, EC 2.1.1.6). Catalysed by catechol O-methyltransferase: tomt, comtb.

[Modules complete in this genome]
Thyroid hormone biosynthesis, tyrosine => triiodothyronine/thyroxine (M00043)
Catecholamine biosynthesis, tyrosine => dopamine => noradrenaline => adrenaline (M00042)
Tyrosine degradation, tyrosine => homogentisate (M00044)
